MapMan bin: Protein modification > cysteine disulfide formation > endoplasmic reticulum > protein disulfide isomerase (PDI-A)
Species: Citrus clementina
Database: MapMan bin assignment (PLAZA 5.0)
Identifier: 18.12.1.5
Parent bin: Protein modification > cysteine disulfide formation > endoplasmic reticulum

Genes assigned to this bin (3):
- LOC18049113 (protein disulfide-isomerase like 2-1)
- LOC18051400 (protein disulfide isomerase-like 2-3)
- LOC18033598 (protein disulfide-isomerase 5-1)
